Isopentenyl diphosphate biosynthesis via DXP pathway in Pandoraea aquatica

Class: Isoprenoid biosynthesis. Proteins placed by automatic annotation (unreviewed entries).

Sub-pathway: isopentenyl diphosphate from 1-deoxy-D-xylulose 5-phosphate
Step 1 of 6: 1-deoxy-D-xylulose-5-phosphate reductoisomerase (EC 1.1.1.267). Genes: dxr (PAQ31011_04516, A0A5E4YFP1)
  2-C-methyl-D-erythritol 4-phosphate + NADP(+) = 1-deoxy-D-xylulose 5-phosphate + NADPH + H(+) [RHEA:13717]
Step 3 of 6: 4-(cytidine 5'-diphospho)-2-C-methyl-D-erythritol kinase (EC 2.7.1.148). Genes: ipk (PAQ31011_01721, A0A5E4U121)
  4-CDP-2-C-methyl-D-erythritol + ATP = 4-CDP-2-C-methyl-D-erythritol 2-phosphate + ADP + H(+) [RHEA:18437]
Step 4 of 6: 2-C-methyl-D-erythritol 2,4-cyclodiphosphate synthase (EC 4.6.1.12). Genes: ispF (PAQ31011_00699, A0A5E4SFJ6)
  4-CDP-2-C-methyl-D-erythritol 2-phosphate = 2-C-methyl-D-erythritol 2,4-cyclic diphosphate + CMP [RHEA:23864]
Step 5 of 6: (E)-4-hydroxy-3-methylbut-2-enyl-diphosphate synthase (flavodoxin) (EC 1.17.7.3). Genes: ispG (PAQ31011_03398, A0A5E4WMB9)
  (2E)-4-hydroxy-3-methylbut-2-enyl diphosphate + oxidized [flavodoxin] + H2O + 2 H(+) = 2-C-methyl-D-erythritol 2,4-cyclic diphosphate + reduced [flavodoxin] [RHEA:43604]
Step 6 of 6: 4-hydroxy-3-methylbut-2-enyl diphosphate reductase (EC 1.17.7.4). Genes: ispH (PAQ31011_03908, A0A5E4XI37)
  isopentenyl diphosphate + 2 oxidized [2Fe-2S]-[ferredoxin] + H2O = (2E)-4-hydroxy-3-methylbut-2-enyl diphosphate + 2 reduced [2Fe-2S]-[ferredoxin] + 2 H(+) [RHEA:24488]
  dimethylallyl diphosphate + 2 oxidized [2Fe-2S]-[ferredoxin] + H2O = (2E)-4-hydroxy-3-methylbut-2-enyl diphosphate + 2 reduced [2Fe-2S]-[ferredoxin] + 2 H(+) [RHEA:24825]
Step 6 of 6: 4-hydroxy-3-methylbut-2-enyl diphosphate reductase (EC 1.17.7.4). Genes: ispH (PAQ31011_02736, A0A5E4VNV7)
  dimethylallyl diphosphate + 2 oxidized [2Fe-2S]-[ferredoxin] + H2O = (2E)-4-hydroxy-3-methylbut-2-enyl diphosphate + 2 reduced [2Fe-2S]-[ferredoxin] + 2 H(+) [RHEA:24825]
  isopentenyl diphosphate + 2 oxidized [2Fe-2S]-[ferredoxin] + H2O = (2E)-4-hydroxy-3-methylbut-2-enyl diphosphate + 2 reduced [2Fe-2S]-[ferredoxin] + 2 H(+) [RHEA:24488]
